Organism: Collybiopsis luxurians FD-317 M1. Proteins placed by automatic annotation (unreviewed entries).

Sub-pathway: UDP-alpha-D-glucuronate from UDP-alpha-D-glucose
Step 1 of 1: UDP-glucose 6-dehydrogenase (EC 1.1.1.22). Genes: GYMLUDRAFT_44766 (A0A0D0C992)
  UDP-alpha-D-glucose + 2 NAD(+) + H2O = UDP-alpha-D-glucuronate + 2 NADH + 3 H(+) [RHEA:23596]

Pathway: UDP-alpha-D-glucuronate biosynthesis (nucleotide-sugar biosynthesis) in Collybiopsis luxurians FD-317 M1.
